Arginine biosynthesis in Peptostreptococcus CBA3647

Genome GCF_027125355.1 (Clostridia); 6 of 12 orthologous groups present.

- ArgA, N-acetylglutamate synthase (COG1246; EC 2.3.1.1): O0R46_RS00115 (WP_269311629.1, 153 aa)
- ArgE, Acetylornithine deacetylase (COG0624; EC 3.5.1.16): O0R46_RS09760 (WP_269311550.1, 425 aa)
- CarA, Carbamoylphosphate synthase small subunit (COG0505; EC 6.3.5.5): O0R46_RS00575 (WP_269311677.1, 349 aa)
- CarB, Carbamoylphosphate synthase large subunit (COG0458; EC 6.3.5.5): O0R46_RS00580 (WP_269311678.1, 1070 aa)
- ArgG, Argininosuccinate synthase (COG0137; EC 6.3.4.5): O0R46_RS01695 (WP_269311881.1, 402 aa)
- ArgH, Argininosuccinate lyase (COG0165; EC 4.3.2.1): O0R46_RS01700 (WP_269311882.1, 457 aa)
Not found in this genome: ArgJ (COG1364), ArgB (COG0548), ArgC (COG0002), ArgD (COG0160), ArgD (COG4992), ArgF (COG0078)
